Organism: Sequoiadendron giganteum
Source: MapMan bin assignment (PLAZA 5.0)

Genes assigned to this bin (1):
- SEGI_14655

MapMan bin: Photosynthesis > photophosphorylation > photosystem II > PS-II complex > component PsbR
Identifier: 1.1.1.2.8
Parent bin: Photosynthesis > photophosphorylation > photosystem II > PS-II complex
